UDP-N-acetyl-alpha-D-glucosamine biosynthesis in Bombyx mandarina

Class: Nucleotide-sugar biosynthesis. Proteins placed by automatic annotation (unreviewed entries).

Sub-pathway: N-acetyl-alpha-D-glucosamine 1-phosphate from alpha-D-glucosamine 6-phosphate (route I)
Step 1 of 2: glucosamine-phosphate N-acetyltransferase (EC 2.3.1.4). Genes: LOC114249340 (A0A6J2KAJ4)
  D-glucosamine 6-phosphate + acetyl-CoA = N-acetyl-D-glucosamine 6-phosphate + CoA + H(+) [RHEA:10292]
Step 2 of 2: phosphoacetylglucosamine mutase (EC 5.4.2.3). Genes: LOC114244287 (A0A6J2JUH3)
  N-acetyl-alpha-D-glucosamine 1-phosphate = N-acetyl-D-glucosamine 6-phosphate [RHEA:23804]

Sub-pathway: alpha-D-glucosamine 6-phosphate from D-fructose 6-phosphate
Step 1 of 1: glutamine--fructose-6-phosphate transaminase (isomerizing) (EC 2.6.1.16). Genes: LOC114241624 (A0A6J2JFE8)
  D-fructose 6-phosphate + L-glutamine = D-glucosamine 6-phosphate + L-glutamate [RHEA:13237]
